# Vesicle trafficking > post-Golgi trafficking > target membrane fusion > membrane fusion complexes > Qa-type SNARE components > SYP8-group component

Organism: Medicago truncatula
Source: MapMan bin assignment (PLAZA 5.0)

Genes assigned to this bin (1):
- Medtr6g084580

Identifier: 22.3.5.1.1.5
Parent bin: Vesicle trafficking > post-Golgi trafficking > target membrane fusion > membrane fusion complexes > Qa-type SNARE components
